Rheumatoid arthritis - Bos mutus (wild yak)
KEGG pathway bom05323
Organism: Bos mutus (wild yak) (Eukaryotes > Animals > Mammals > Artiodactyla)
The steps and any description are KEGG's general ones. This genome's genes are matched to them by orthology.
Class: Human Diseases > Immune disease

Rheumatoid arthritis (RA) is a chronic autoimmune joint disease where persistent inflammation affects bone remodeling leading to progressive bone destruction. In RA, abnormal activation of the immune system elevates pro-inflammatory cytokines and chemokines levels, which can promote synovial angiogenesis and leukocyte infiltration. The synovium forms a hyperplastic pannus with infiltrated macrophage-like and fibroblast-like synoviocytes and invades joints by secreting proteinases and inducing osteoclast differentiation.

[Interactions and regulation (reference wiring, genes placed by orthology)]
* CD80/CD86 activates CD28 and CTLA4.
* VEGFA activates FLT1.
* ANGPT1 binds TEK.
* ITGAL/ITGB2 binds 102271416 [ICAM1]/102278214 [ICAM1]/102288402 [ICAM1].
* TLR2/TLR4 indirectly activates JUN/FOS.
* TNFSF11 activates TNFRSF11A.

[Genes]
* CTSL (102269419): procathepsin L [K01365; EC 3.4.22.15]
* CTSV (102285097): cathepsin L2 [K01365; EC 3.4.22.15]
* CTSK (102287709): cathepsin K [K01371; EC 3.4.22.38]
* MMP1 (102264402): interstitial collagenase [K01388; EC 3.4.24.7]
* MMP1 (102282342): interstitial collagenase [K01388; EC 3.4.24.7]
* MMP3 (102288330): stromelysin-1 [K01394; EC 3.4.24.17]
* 102268823: V-type proton ATPase subunit H-like [K02144]
* ATP6V1H (102282064): V-type proton ATPase subunit H isoform X1 [K02144]
* 138990405: V-type H+-transporting ATPase subunit H [K02144]
* ATP6V1A (102276594): V-type proton ATPase catalytic subunit A [K02145; EC 7.1.2.2]
* ATP6V0D1 (102269737): V-type proton ATPase subunit d 1 isoform X1 [K02146]
* ATP6V0D2 (102271583): V-type proton ATPase subunit d 2 [K02146]
* ATP6V1B2 (102273812): V-type proton ATPase subunit B, brain isoform [K02147]
* ATP6V1B1 (102274358): V-type proton ATPase subunit B, kidney isoform [K02147]
* ATP6V1C2 (102265121): V-type proton ATPase subunit C 2 isoform X1 [K02148]
* ATP6V1C1 (102265717): V-type proton ATPase subunit C 1 [K02148]
* ATP6V1D (102270467): V-type proton ATPase subunit D [K02149]
* ATP6V1E2 (102264759): V-type proton ATPase subunit E 2 [K02150]
* ATP6V1E1 (102278885): V-type proton ATPase subunit E 1 isoform X2 [K02150]
* ATP6V1F (102264704): V-type proton ATPase subunit F [K02151]
* 102266709: V-type H+-transporting ATPase subunit F [K02151]
* ATP6V1G3 (102272754): V-type proton ATPase subunit G 3 [K02152]
* ATP6V1G2 (102276671): V-type proton ATPase subunit G 2 [K02152]
* ATP6V1G1 (102281641): V-type proton ATPase subunit G 1 [K02152]
* ATP6V0E2 (102273946): V-type proton ATPase subunit e 2 [K02153]
* ATP6V0E1 (102274102): V-type proton ATPase subunit e 1 [K02153]
* TCIRG1 (102267750): V-type proton ATPase 116 kDa subunit a 3 [K02154]
* 102270383: V-type H+-transporting ATPase subunit a [K02154]
* ATP6V0A4 (102271215): V-type proton ATPase 116 kDa subunit a 4 [K02154]
* ATP6V0A1 (102281348): V-type proton ATPase 116 kDa subunit a 1 isoform X1 [K02154]
* ATP6V0A2 (102285852): V-type proton ATPase 116 kDa subunit a 2 [K02154]
* ATP6V0C (102284627): V-type proton ATPase 16 kDa proteolipid subunit c [K02155]
* 138988995: V-type H+-transporting ATPase 16kDa proteolipid subunit [K02155]
* TNF (102277911): tumor necrosis factor isoform X1 [K03156]
* LTB (102278360): lymphotoxin-beta isoform X1 [K03157]
* ATP6V0B (102283532): V-type proton ATPase 21 kDa proteolipid subunit c'' [K03661]
* ATP6AP1 (102265784): V-type proton ATPase subunit S1 [K03662]
* FOS (102275053): protein c-Fos [K04379]
* IL1A (102282330): interleukin-1 alpha [K04383]
* JUN (102267895): transcription factor Jun [K04448]
* IL1B (102282890): interleukin-1 beta [K04519]
* IFNG (102267095): interferon gamma [K04687]
* FLT1 (102269660): vascular endothelial growth factor receptor 1 isoform X1 [K05096; EC 2.7.10.1]
* TEK (102283049): angiopoietin-1 receptor isoform X1 [K05121; EC 2.7.10.1]
* TNFRSF11A (102286841): tumor necrosis factor receptor superfamily member 11A isoform X1 [K05147]
* PTH (102264331): parathyroid hormone [K05261]
* IL6 (102287919): interleukin-6 [K05405]
* 102272192: C-C motif chemokine 3-like [K05408]
* 102272762: C-C motif chemokine 3 [K05408]
* 102287625: C-C motif chemokine 3 [K05408]
* 138992036: C-C motif chemokine 3-like [K05408]
* CD80 (102277340): T-lymphocyte activation antigen CD80 isoform X1 [K05412]
* CD86 (102275701): T-lymphocyte activation antigen CD86 isoform X1 [K05413]
* IL11 (102264800): interleukin-11 [K05417]
* IL23A (102277988): interleukin-23 subunit alpha [K05426]
* CSF2 (102275474): granulocyte-macrophage colony-stimulating factor [K05427]
* IL15 (102276455): interleukin-15 [K05433]
* VEGFA (102270607): vascular endothelial growth factor A, long form [K05448]
* CSF1 (102269710): macrophage colony-stimulating factor 1 isoform X1 [K05453]
* ANGPT1 (102267130): angiopoietin-1 [K05465]
* TNFSF11 (102267691): tumor necrosis factor ligand superfamily member 11 [K05473]
* TNFSF13 (102268249): tumor necrosis factor superfamily member 13 [K05475]
* TNFSF13B (102274973): tumor necrosis factor ligand superfamily member 13B isoform X1 [K05476]
* IL18 (102281355): interleukin 18 [K05482]
* IL17A (102273714): interleukin 17A [K05489]
* 102269246: growth-regulated protein homolog gamma isoform X2 [K05505]
* CXCL2 (102269530): C-X-C motif chemokine 2 [K05505]
* 102271974: growth-regulated protein homolog beta [K05505]
* 102268679: C-X-C motif chemokine 6 [K05506]
* ITGAL (102281951): integrin subunit alpha L [K05718]
* ITGB2 (102285348): integrin beta-2 [K06464]
* CD28 (102282765): T-cell-specific surface glycoprotein CD28 [K06470]
* 102271416: intercellular adhesion molecule 1-like [K06490]
* 102278214: intercellular adhesion molecule 1-like [K06490]
* 102288402: intercellular adhesion molecule 1-like [K06490]
* CTLA4 (102281370): cytotoxic T-lymphocyte protein 4 isoform X1 [K06538]
* 102269342: HLA class II histocompatibility antigen, DM beta chain [K06752]
* 102269978: SLA class II histocompatibility antigen, DQ haplotype D alpha chain [K06752]
* 102270256: boLa class II histocompatibility antigen, DQB*0101 beta chain [K06752]
* 102270548: HLA class II histocompatibility antigen, DQ alpha 2 chain [K06752]
* 102270832: HLA class II histocompatibility antigen, DQ beta 2 chain-like [K06752]
* 102271117: HLA class II histocompatibility antigen, DRB1-4 beta chain-like [K06752]
* 102271676: DLA class II histocompatibility antigen, DR-1 beta chain-like [K06752]
* 102277803: boLa class II histocompatibility antigen, DQB*0101 beta chain [K06752]
* 102282150: DLA class II histocompatibility antigen, DR-1 beta chain-like [K06752]
* 102282432: SLA class II histocompatibility antigen, DQ haplotype D alpha chain-like [K06752]
* 102282710: rano class II histocompatibility antigen, A beta chain [K06752]
* 102282998: HLA class II histocompatibility antigen, DO beta chain [K06752]
* 102283463: HLA class II histocompatibility antigen, DR alpha chain [K06752]
* 102283754: DLA class II histocompatibility antigen, DR-1 beta chain-like [K06752]
* 102284391: HLA class II histocompatibility antigen, DM alpha chain [K06752]
* 102285144: HLA class II histocompatibility antigen, DO alpha chain [K06752]
* 102268126: tyrosine-protein phosphatase non-receptor type substrate 1 [K06856]
* 102283173: Ig heavy chain V region PJ14 [K06856]
* CXCL8 (102268124): interleukin-8 [K10030]
* 138988315: C-X-C motif chemokine 15-like [K10030]
* CXCL12 (102275373): stromal cell-derived factor 1 isoform X1 [K10031]
* TLR2 (102268835): toll-like receptor 2 [K10159]
* TLR4 (102288174): LOW QUALITY PROTEIN: toll-like receptor 4 [K10160]
* CCL5 (102264969): C-C motif chemokine 5 [K12499]
* TGFB1 (102283357): transforming growth factor beta-1 proprotein isoform X2 [K13375]
* TGFB2 (102283491): transforming growth factor beta-2 proprotein isoform X1 [K13376]
* TGFB3 (102265567): transforming growth factor beta-3 proprotein [K13377]
* ACP5 (102286348): acid phosphatase 5, tartrate resistant [K14379; EC 3.1.3.2]
* 102271913: C-C motif chemokine 2 [K14624]
* CCL20 (102264450): C-C motif chemokine 20 isoform X2 [K14625]
